Pathway: Terpenoid backbone biosynthesis - Legionella antarctica
KEGG pathway lant00900
Organism: Legionella antarctica (Prokaryotes > Bacteria > other Gammaproteobacteria > Legionella)
The steps and any description are KEGG's general ones. This genome's genes are matched to them by orthology.
Only part of this genome's gene assignments is listed here.
Class: Metabolism > Metabolism of terpenoids and polyketides

C10-C20 isoprenoid biosynthesis, bacteria (module M00364, complete in this genome):
1. Dimethylallyl diphosphate + Isopentenyl diphosphate => Geranyl diphosphate. Dimethylallyl diphosphate + Isopentenyl diphosphate <=> Diphosphate + Geranyl diphosphate (R01658, EC 2.5.1.1). Catalysed by farnesyl diphosphate synthase: ispA (TUM19329_29100); geranylgeranyl diphosphate synthase, type I: TUM19329_07860.
2. Geranyl diphosphate + Isopentenyl diphosphate => trans,trans-Farnesyl diphosphate. Geranyl diphosphate + Isopentenyl diphosphate <=> Diphosphate + trans,trans-Farnesyl diphosphate (R02003, EC 2.5.1.10). Catalysed by farnesyl diphosphate synthase: ispA; geranylgeranyl diphosphate synthase, type I: TUM19329_07860.
3. trans,trans-Farnesyl diphosphate + Isopentenyl diphosphate => Geranylgeranyl diphosphate. trans,trans-Farnesyl diphosphate + Isopentenyl diphosphate <=> Diphosphate + Geranylgeranyl diphosphate (R02061, EC 2.5.1.29). Catalysed by geranylgeranyl diphosphate synthase, type I: TUM19329_07860.

C5 isoprenoid biosynthesis, mevalonate pathway, archaea (module M00849, partly present):
1. Acetyl-CoA <=> Acetoacetyl-CoA. 2 Acetyl-CoA <=> CoA + Acetoacetyl-CoA (R00238, EC 2.3.1.9). Catalysed by acetyl-CoA C-acetyltransferase: TUM19329_18410, atoB (TUM19329_25240).
2. Acetoacetyl-CoA + Acetyl-CoA => (S)-3-Hydroxy-3-methylglutaryl-CoA. (S)-3-Hydroxy-3-methylglutaryl-CoA + CoA <=> Acetyl-CoA + H2O + Acetoacetyl-CoA (R01978, EC 2.3.3.10). Catalysed by hydroxymethylglutaryl-CoA synthase: TUM19329_30260.
3. (S)-3-Hydroxy-3-methylglutaryl-CoA <=> (R)-Mevalonate. (R)-Mevalonate + CoA + 2 NAD+ <=> (S)-3-Hydroxy-3-methylglutaryl-CoA + 2 NADH + 2 H+ (R02081, EC 1.1.1.88). Catalysed by hydroxymethylglutaryl-CoA reductase: TUM19329_27290.
4. (R)-Mevalonate => (R)-5-Phosphomevalonate. ATP + (R)-Mevalonate <=> ADP + (R)-5-Phosphomevalonate (R02245, EC 2.7.1.36). Catalysed by mevalonate kinase: TUM19329_27170.
5. (R)-5-Phosphomevalonate => trans-Anhydromevalonate 5-phosphate. Reaction R12894.
6. trans-Anhydromevalonate 5-phosphate => Isopentenyl phosphate. trans-Anhydromevalonate 5-phosphate <=> Isopentenyl phosphate + CO2 (R12895, EC 4.1.1.126). Catalysed by flavin prenyltransferase: ubiX (TUM19329_09880).
7. From the product of step 3: (R)-Mevalonate => (R)-Mevalonate 3-phosphate. Reaction R10779.
8. (R)-Mevalonate 3-phosphate => (R)-Mevalonate 3,5-bisphosphate. Reaction R10780.
9. (R)-Mevalonate 3,5-bisphosphate => Isopentenyl phosphate. Reaction R10781.
10. Isopentenyl phosphate => Isopentenyl diphosphate. Reaction R10093.
11. Isopentenyl diphosphate <=> Dimethylallyl diphosphate (R01123, EC 5.3.3.2). Catalysed by isopentenyl-diphosphate Delta-isomerase: fni (TUM19329_27280).

Further reactions:
(R)-5-Diphosphomevalonate => Isopentenyl diphosphate. ATP + (R)-5-Diphosphomevalonate <=> ADP + Orthophosphate + Isopentenyl diphosphate + CO2 (R01121, EC 4.1.1.33). Catalysed by diphosphomevalonate decarboxylase: TUM19329_27180.
trans,trans-Farnesyl diphosphate => di-trans,poly-cis-Undecaprenyl diphosphate. trans,trans-Farnesyl diphosphate + 8 Isopentenyl diphosphate <=> di-trans,poly-cis-Undecaprenyl diphosphate + 8 Diphosphate (R06447, EC 2.5.1.31). Catalysed by undecaprenyl diphosphate synthase: uppS (TUM19329_05390).
trans,trans-Farnesyl diphosphate => all-trans-Octaprenyl diphosphate. trans,trans-Farnesyl diphosphate + 5 Isopentenyl diphosphate <=> all-trans-Octaprenyl diphosphate + 5 Diphosphate (R09248, EC 2.5.1.90). Catalysed by octaprenyl-diphosphate synthase: TUM19329_05520.

Modules complete in this genome:
C10-C20 isoprenoid biosynthesis, bacteria (M00364)
C10-C20 isoprenoid biosynthesis, archaea (M00365)
